Pathway: Sulfur metabolism - Pantoea vagans C9-1
KEGG pathway pva00920
Organism: Pantoea vagans C9-1 (Prokaryotes > Bacteria > Enterobacteria > Pantoea)
Genes are placed on KEGG's reference pathway by orthology. The organism may not use every step.
Class: Metabolism > Energy metabolism

Sulfur is an essential element for life and the metabolism of organic sulfur compounds plays an important role in the global sulfur cycle. Sulfur occurs in various oxidation states ranging from +6 in sulfate to -2 in sulfide (H2S). Sulfate reduction can occur in both an energy consuming assimilatory pathway and an energy producing dissimilatory pathway. The assimilatory pathway, which is found in a wide range of organisms, produces reduced sulfur compounds for the biosynthesis of S-containing amino acids and does not lead to direct excretion of sulfide. In the dissimilatory pathway, which is restricted to obligatory anaerobic bacterial and archaeal lineages, sulfate (or sulfur) is the terminal electron acceptor of the respiratory chain producing large quantities of inorganic sulfide. Both pathways start from the activation of sulfate by reaction with ATP to form adenylyl sulfate (APS). In the assimilatory pathway APS is converted to 3'-phosphoadenylyl sulfate (PAPS) and then reduced to sulfite, and sulfite is further reduced to sulfide by the assimilatory sulfite reductase. In the dissimilatory pathway APS is directly reduced to sulfite, and sulfite is further reduced to sulfide by the dissimilatory sulfite reductase. The capacity for oxidation of sulfur is quite widespread among bacteria and archaea, comprising phototrophs and chemolithoautotrophs. The SOX (sulfur-oxidation) system is a well-known sulfur oxidation pathway and is found in both photosynthetic and non-photosynthetic sulfur-oxidizing bacteria. Green sulfur bacteria and purple sulfur bacteria carry out anoxygenic photosynthesis with reduced sulfur compounds such as sulfide and elemental sulfur, as well as thiosulfate (in some species with the SOX system), as the electron donor for photoautotrophic growth. In some chemolithoautotrophic sulfur oxidizers (such as Thiobacillus denitrificans), it has been suggested that dissimilatory sulfur reduction enzymes operate in the reverse direction, forming a sulfur oxidation pathway from sulfite to APS and then to sulfate.

Assimilatory sulfate reduction, sulfate => H2S (module M00176, complete in this genome):
1) Sulfate <=> Adenylyl sulfate. ATP + Sulfate <=> Diphosphate + Adenylyl sulfate (R00529, EC 2.7.7.4). Catalysed by sulfate adenylyltransferase subunit 1: cysN (Pvag_2448); sulfate adenylyltransferase subunit 2: cysD (Pvag_2449).
2) Adenylyl sulfate => 3'-Phosphoadenylyl sulfate. ATP + Adenylyl sulfate <=> ADP + 3'-Phosphoadenylyl sulfate (R00509, EC 2.7.1.25). Catalysed by adenylylsulfate kinase: cysC (Pvag_2447).
3) 3'-Phosphoadenylyl sulfate => Sulfite. Thioredoxin + 3'-Phosphoadenylyl sulfate <=> Thioredoxin disulfide + Sulfite + Adenosine 3',5'-bisphosphate (R02021, EC 1.8.4.8). Catalysed by phosphoadenosine phosphosulfate reductase: cysH (Pvag_2453).
4) Sulfite <=> Hydrogen sulfide. Hydrogen sulfide + 3 NADP+ + 3 H2O <=> Sulfite + 3 NADPH + 3 H+ (R00858, EC 1.8.1.2). Catalysed by sulfite reductase (NADPH) flavoprotein alpha-component: cysJ (Pvag_2455), yvgR (Pvag_3626); sulfite reductase (NADPH) hemoprotein beta-component: cysI (Pvag_2454).

Cysteine biosynthesis, serine => cysteine (module M00021, complete in this genome):
1) L-Serine => O-Acetyl-L-serine. L-Serine + Acetyl-CoA <=> O-Acetyl-L-serine + CoA (R00586, EC 2.3.1.30). Catalysed by serine O-acetyltransferase: cysE (Pvag_3170).
2) O-Acetyl-L-serine + Hydrogen sulfide => L-Cysteine. O-Acetyl-L-serine + Hydrogen sulfide <=> L-Cysteine + Acetate (R00897, EC 2.5.1.47). Catalysed by cysteine synthase: cysK (Pvag_2201).

Further reactions:
  3'-Phosphoadenylyl sulfate => Adenylyl sulfate. 3'-Phosphoadenylyl sulfate + H2O <=> Adenylyl sulfate + Orthophosphate (R00508, EC 3.1.3.7). Catalysed by 3'(2'), 5'-bisphosphate nucleotidase: cysQ (Pvag_2771).
  O-Succinyl-L-homoserine + Hydrogen sulfide => Succinate + L-Homocysteine. O-Succinyl-L-homoserine + Hydrogen sulfide <=> L-Homocysteine + Succinate (R01288, EC 2.5.1.48). Catalysed by cystathionine gamma-synthase: metB (Pvag_3139).
  Thiosulfate => Sulfite. Thiosulfate + Cyanide ion <=> Sulfite + Thiocyanate (R01931, EC 2.8.1.1). Catalysed by thiosulfate/3-mercaptopyruvate sulfurtransferase: sseA (Pvag_2286); thiosulfate sulfurtransferase: glpE (Pvag_2965).
  L-Homoserine => O-Succinyl-L-homoserine. Succinyl-CoA + L-Homoserine <=> CoA + O-Succinyl-L-homoserine (R01777, EC 2.3.1.46). Catalysed by homoserine O-succinyltransferase/O-acetyltransferase: metA (Pvag_3487).
  Taurine => Sulfite. Taurine + 2-Oxoglutarate + Oxygen <=> Sulfite + Aminoacetaldehyde + Succinate + CO2 (R05320, EC 1.14.11.17). Catalysed by taurine dioxygenase: tauD (Pvag_2910).
  Alkanesulfonate => Sulfite. Alkanesulfonate + Reduced FMN + Oxygen <=> Aldehyde + FMN + Sulfite + H2O (R07210, EC 1.14.14.5). Catalysed by FMN reductase: ssuE (Pvag_0763); alkanesulfonate monooxygenase: ssuD (Pvag_0761), msuD (Pvag_pPag10058).
  Dimethyl sulfone => Methanesulfonic acid. Dimethyl sulfone + 2 Reduced FMN + 2 Oxygen <=> Methanesulfonic acid + Formaldehyde + 2 FMN + 2 H2O (R10203, EC 1.14.14.35). Catalysed by dimethylsulfone monooxygenase: sfnG (Pvag_pPag30468).
  Methanesulfonic acid => Sulfite. Methanesulfonic acid + Reduced FMN + Oxygen <=> FMN + Sulfite + H2O + Formaldehyde (R10206, EC 1.14.14.34, 1.14.14.5). Catalysed by FMN reductase: ssuE; alkanesulfonate monooxygenase: ssuD, msuD.

Other genes on the map:
  cysP (Pvag_2212): Thiosulfate-binding protein precursor [K02048]
  sbp (Pvag_3161): Sulfate-binding protein precursor [K23163]
  cysT (Pvag_2211): Probable sulfate transport system permease protein cysT [K02046]
  cysW (Pvag_2210): Sulfate transport system permease protein cysW [K02047]
  cysA (Pvag_2209): ATP-binding component of sulfate permease A protein [K02045; EC 7.3.2.3]
  tauA (Pvag_2913): Taurine-binding periplasmic protein precursor [K15551]
  tauC (Pvag_2911): Taurine transport permease protein tauC [K15552]
  tauB (Pvag_2912): taurine ATP-binding component of a transport system [K10831; EC 7.6.2.7]
  ssuA (Pvag_0762): Putative aliphatic sulfonates-binding protein precursor [K15553]
  ssuC (Pvag_0760): Sulfonate transport permease protein ssuC [K15554]
  ssuB (Pvag_0759): Sulfonate import ATP-binding protein ssuB [K15555; EC 7.6.2.14]

Compounds on the reference map, across all species:
Acetate; Succinate; 3'-Phosphoadenylyl sulfate; Adenosine 3',5'-bisphosphate; Sulfate; L-Serine; L-Methionine; Acetaldehyde; Sulfur; Sulfite; L-Cysteine; L-Homocysteine; Adenylyl sulfate; Taurine; L-Homoserine; Hydrogen sulfide; Thiosulfate; Methanethiol; Acrylic acid; Dimethyl sulfide; Propenoyl-CoA; O-Acetyl-L-serine; 3-Hydroxypropanoate; O-Succinyl-L-homoserine; 4-Methylthio-2-oxobutanoic acid; Trithionate; Tetrathionate; S-Methyl-L-methionine; 2-(Methylthio)ethanesulfonate; S,S-Dimethyl-beta-propiothetin; 3-(Methylthio)propanoate; Dimethyl sulfone; Dimethyl sulfoxide; Methanesulfonic acid; Alkanesulfonate; S-Sulfanylglutathione; Polysulfide; 3-(Methylthio)propanoyl-CoA; 3-(Methylthio)acryloyl-CoA; (2R)-2-Hydroxy-4-(methylsulfanyl)butanoate; (2R)-4-(Dimethylsulfaniumyl)-2-hydroxybutanoate; Protein-trisulfide; 3-Aminopropyl(dimethyl)sulfanium; 3-Dimethylsulfoniopropionaldehyde

Modules complete in this genome:
  Cysteine biosynthesis, serine => cysteine (M00021)
  Assimilatory sulfate reduction, sulfate => H2S (M00176)

Related pathways:
  Glycine, serine and threonine metabolism; Cysteine and methionine metabolism; Propanoate metabolism; Methane metabolism; Other carbon fixation pathways
